Inflammatory bowel disease - Tachyglossus aculeatus (Australian echidna)
KEGG pathway tacu05321
Organism: Tachyglossus aculeatus (Australian echidna) (Eukaryotes > Animals > Mammals > Monotremata)
The steps and any description are KEGG's general ones. This genome's genes are matched to them by orthology.
Only part of this genome's gene assignments is listed here.
Class: Human Diseases > Immune disease

Interactions and regulation (reference wiring, genes placed by orthology)
  Key: -> activation, -| inhibition, => induced expression, =| repressed expression, --- binding, -+- dissociation, ..> indirect effect, -/- lost interaction, ... state change.
  TLR2 -> NFKB1/RELA/119941757 [RELA]
  NFKB1/RELA/119941757 [RELA] => TNF
  TLR4 -> NFKB1/RELA/119941757 [RELA]
  IFNG -> IFNGR1/IFNGR2
  IFNGR1/IFNGR2 -> STAT1
  STAT1 => TBX21
  TBX21 => IL12RB2
  IL12RB2 -> STAT4
  IL12RB2 => IL18R1/IL18RAP (indirect effect)
  STAT4 => 119947609 [IL2]
  IL18R1/IL18RAP -> JUN; NFKB1/RELA/119941757 [RELA] (indirect effect)
  JUN => IFNG
  NFKB1/RELA/119941757 [RELA] => IFNG
  IL18 -> IL18R1/IL18RAP
  NFKB1/RELA/119941757 [RELA] => IL12A/IL12B
  IL12A/IL12B -> IL12RB2; IL12RB1
  IL12RB1 -> STAT4
  IL12RB1 => IL18R1/IL18RAP (indirect effect)
  119922250 [MHC2]/119922251 [MHC2] -> 119921075 [TRAV]
  TGFB1/TGFB2/TGFB3 -> SMAD2/SMAD3 (indirect effect)
  IL6 -> STAT3 (indirect effect)
  IL21R -> STAT3
  STAT3 -> IL23R (indirect effect)
  IL23R -> STAT3
  STAT3 => RORC; RORA
  RORA => IL17A/119949828 [IL17F]; IL22
  RORC => IL17A/119949828 [IL17F]; IL22
  FOXP3 -| RORC
  IL23A -> IL23R; IL12RB1
  IL12RB1 -> STAT3
  IL4R -> STAT6
  STAT6 => IL10
  IL2RG -> STAT6
  TGFB1/TGFB2/TGFB3 -> FOXP3 (indirect effect)

Genes
  NFKB1 (119947659): nuclear factor NF-kappa-B p105 subunit [K02580]
  TNF (119947339): tumor necrosis factor superfamily, member 2 [K03156]
  119934109: interleukin 1 alpha [K04383]
  NFATC1 (119949374): nuclear factor of activated T-cells, cytoplasmic 1 [K04446]
  JUN (119933602): transcription factor AP-1 [K04448]
  SMAD2 (119925444): mothers against decapentaplegic homolog 2 [K04500]
  119934295: interleukin 1 beta [K04519]
  IFNG (119936702): interferon gamma [K04687]
  STAT3 (119934013): signal transducer and activator of transcription 3 [K04692]
  119941757: transcription factor p65 [K04735]
  RELA (119943910): transcription factor p65 [K04735]
  IL12RB1 (119919876): interleukin 12 receptor beta-1 [K05063]
  IL12RB2 (119933470): interleukin 12 receptor beta-2 [K05064]
  IL23R (119933264): interleukin 23 receptor [K05065]
  IL2RG (119929845): interleukin 2 receptor gamma [K05070]
  IL4R (119942660): interleukin 4 receptor [K05071]
  IL21R (119942619): interleukin 21 receptor [K05075]
  IFNGR1 (119946101): interferon gamma receptor 1 [K05132]
  IFNGR2 (119945142): interferon gamma receptor 2 [K05133]
  IL18R1 (119948786): interleukin 18 receptor 1 [K05173]
  IL18RAP (119921685): interleukin 18 receptor accessory protein [K05174]
  IL6 (119922828): interleukin 6 [K05405]
  IL12A (119930961): interleukin 12A [K05406]
  IL12B (119949842): interleukin 12B [K05425]
  IL23A (119933701): interleukin 23 subunit alpha [K05426]
  119947609: interleukin 2 [K05429]
  IL13 (119950088): interleukin 13 [K05435]
  IL10 (119930891): interleukin 10 [K05443]
  IL22 (119936696): interleukin 22 [K05445]
  IL18 (119934745): interleukin 18 [K05482]
  IL17A (119919942): interleukin 17A [K05489]
  119949828: interleukin 17F [K05494]
  119922250: LOW QUALITY PROTEIN: DLA class II histocompatibility antigen, DR-1 beta chain-like [K06752]
  119922251: H-2 class II histocompatibility antigen, E-S beta chain isoform X1 [K06752]
  RORA (119928176): RAR-related orphan receptor alpha [K08532]
  RORC (119946995): RAR-related orphan receptor gamma [K08534]
  MAF (119949105): transcription factor Maf [K09035]
  TLR2 (119935856): toll-like receptor 2 [K10159]
  TLR4 (119926752): toll-like receptor 4 [K10160]
  FOXP3 (119929914): forkhead box P3 [K10163]
  NOD2 (119934630): nucleotide-binding oligomerization domain-containing protein 2 [K10165]
  TBX21 (119934739): T-box protein 21 [K10166]
  119921075: T cell receptor alpha chain V region [K10784]
  STAT1 (119930545): signal transducer and activator of transcription 1 [K11220]
  STAT4 (119930568): signal transducer and activator of transcription 4 [K11222]
  STAT6 (119933591): signal transducer and activator of transcription 6 [K11225]
  TGFB1 (119945909): transforming growth factor beta-1 [K13375]
  TGFB2 (119940759): transforming growth factor beta-2 [K13376]
  TGFB3 (119921984): transforming growth factor beta-3 [K13377]
  SMAD3 (119945884): mothers against decapentaplegic homolog 3 [K23605]
